# Araip.5R38D targets

Organism: Arachis ipaensis
Source: PlantRegMap
Method: promoter motif matches that lie in conserved elements or pass the FunTFBS conservation filter

Targets with a functional binding site (FunTFBS) (64):
Araip.0015C, Araip.1NJ65, Araip.2T9EV, Araip.31654, Araip.39FPQ, Araip.3GS7S, Araip.43M64, Araip.43TDN, Araip.47IVI, Araip.5TZ98, Araip.7NW28, Araip.80K4W, Araip.8S6E6, Araip.913KX, Araip.97XAF, Araip.9FD7Y, Araip.9WH2N, Araip.B5GI2, Araip.B7FGP, Araip.BHQ3P, Araip.BZ64T, Araip.C25JN, Araip.CK1WK, Araip.ENB6Y, Araip.F2QIR,
Araip.GBB8G, Araip.GGP20, Araip.GTX28, Araip.H5LMW, Araip.I3K8J, Araip.J39B9, Araip.JG1MS, Araip.JU3GD, Araip.JUZ6Z, Araip.KXJ7T, Araip.MQ8LJ, Araip.NNJ4A, Araip.PH2FC, Araip.QU30G, Araip.RL44H, Araip.RZ5RS, Araip.S04QV, Araip.S3J3P, Araip.S985N, Araip.SX1UB, Araip.T3PT5, Araip.TCC2K, Araip.TE0TX, Araip.U29QV, Araip.US3VF,
Araip.V2Q0E, Araip.V5J8M, Araip.V5PXT, Araip.V8CI3, Araip.V8K8B, Araip.V9I9U, Araip.W2EJQ, Araip.W9LDE, Araip.WCW62, Araip.WQ6JF, Araip.X58QR, Araip.Y2RPP, Araip.Y51YY, Araip.YTQ3Q

Targets with a motif in a conserved element (550):
Araip.007QB Araip.01FEX Araip.02BZC Araip.02HG1 Araip.036V7 Araip.03WTF Araip.03ZTM Araip.054KN Araip.05G7M Araip.08M0G Araip.08Z17 Araip.09U9X Araip.0A64E Araip.0AN9G Araip.0C5SJ Araip.0E20A Araip.0H7AK Araip.0J7GI Araip.0N0ZT Araip.0P3RJ Araip.0WD88 Araip.0Y0MB Araip.0Y9WP Araip.101RY Araip.10BCN
Araip.10YD3 Araip.10Z28 Araip.12HCH Araip.13WIP Araip.14HTV Araip.155L3 Araip.15K52 Araip.160V1 Araip.1626V Araip.1897A Araip.1AT57 Araip.1CM43 Araip.1G3ZP Araip.1K1BT Araip.1LN4P Araip.1ML5Q Araip.1P1MT Araip.1R43P Araip.1US6C Araip.22WUB Araip.23JXT Araip.23LH0 Araip.24HPG Araip.26T6F Araip.277V7
Araip.290GK Araip.2BU9K Araip.2G0E8 Araip.2I2P0 Araip.2IF8M Araip.2IL47 Araip.2K86D Araip.2MX0Q Araip.2R6ZS Araip.2R8F4 Araip.2SE5Z Araip.2UJ2H Araip.2V5BU Araip.2Y7I4 Araip.32VY0 Araip.386PW Araip.38HH3 Araip.38LZ0 Araip.3C7F6 Araip.3MN07 Araip.3QA8W Araip.3S1LU Araip.3UV4G Araip.3V1UN Araip.3Z23C
Araip.40NG2 Araip.41G2G Araip.43N61 Araip.43P31 Araip.441P7 Araip.471G5 Araip.4747R Araip.47BVW Araip.4D2JT Araip.4E61M Araip.4ET1M Araip.4G53A Araip.4NC09 Araip.4R4C1 Araip.4S8L2 Araip.4X4MZ Araip.4X6EK Araip.4Y8RE Araip.4Z07Z Araip.50ZWA Araip.520F8 Araip.534N7 Araip.543RJ Araip.54KHI Araip.554QA
Araip.562HR Araip.568TN Araip.57EWM Araip.59L2B Araip.5CH0R Araip.5DF3C Araip.5E3JX Araip.5H547 Araip.5K2MS Araip.5M853 Araip.5T3IN Araip.5T5QV Araip.5U5QN Araip.60W7X Araip.611RV Araip.61HR0 Araip.63AIK Araip.674KL Araip.67QKV Araip.67TCN Araip.69F5Y Araip.6A58T Araip.6AS3G Araip.6IE3Z Araip.6M76J
Araip.6PA6C Araip.6WG88 Araip.6ZY89 Araip.700JM Araip.704CD Araip.73KNR Araip.741WX Araip.74S1F Araip.75CSJ Araip.75P5Y Araip.77UV5 Araip.7B62E Araip.7C9NC Araip.7FF6A Araip.7JC4X Araip.7L5D1 Araip.7N42P Araip.7P350 Araip.7P43X Araip.7W420 Araip.7XP2T Araip.7Y47H Araip.80PBD Araip.81IM1 Araip.81Q5V
Araip.84WZ8 Araip.857NG Araip.85DUV Araip.85ZYS Araip.8799G Araip.89AKE Araip.8F6W2 Araip.8JP1D Araip.8L8QE Araip.8SK6T Araip.8T0TC Araip.8Y85E Araip.92EUJ Araip.930A9 Araip.9353U Araip.95AZZ Araip.95FLI Araip.95Z6M Araip.98N5S Araip.9B59M Araip.9DN84 Araip.9JG3Y Araip.9JX5T Araip.9M4C5 Araip.9P3KM
Araip.9PA7U Araip.9PC2H Araip.9PT7E Araip.9R5TW Araip.9U5IN Araip.9V46Z Araip.9W0QH Araip.9W9E2 Araip.A11BW Araip.A1KWI Araip.A1X3Q Araip.A24H4 Araip.A7CA7 Araip.A7MMQ Araip.AB6K1 Araip.AC5UQ Araip.AE08Z Araip.AEB78 Araip.AR8PA Araip.AS3YV Araip.AY6FQ Araip.AZ7G0 Araip.B2L2C Araip.B4PWA Araip.B5K62
Araip.BB8VK Araip.BC9YQ Araip.BF05V Araip.BG7WZ Araip.BJU74 Araip.BK4FM Araip.BNZ9Z Araip.BVD21 Araip.BVG6R Araip.C3PGN Araip.CE9BB Araip.CF810 Araip.CK179 Araip.CM6IQ Araip.CM89P Araip.CRY2M Araip.CXB00 Araip.CXD1I Araip.CYD8C Araip.D1B6K Araip.D1KMK Araip.D5EUA Araip.D70R3 Araip.D70T8 Araip.D8U3T
Araip.DAG84 Araip.DGU7J Araip.DJ3AR Araip.DL0AE Araip.DT0G1 Araip.DXU98 Araip.E24Q0 Araip.E2PG2 Araip.E3VCI Araip.E5JAV Araip.E6Q2M Araip.EAB4Y Araip.EF3JI Araip.EG6E5 Araip.EN8LS Araip.EPG9T Araip.ER0HK Araip.ESP4F Araip.F0NH9 Araip.F4A5I Araip.F5VA5 Araip.F68SJ Araip.FB3GC Araip.FB3KF Araip.FEA3W
Araip.FEJ29 Araip.FFR9F Araip.FH7E9 Araip.FI70A Araip.FK103 Araip.FSR01 Araip.FSZ22 Araip.FV4ZU Araip.FX3RX Araip.FZQ92 Araip.G03XU Araip.G0Q9N Araip.G2XA6 Araip.G4XYW Araip.G5SR2 Araip.G8F4I Araip.GE7ZX Araip.GGM4B Araip.GHD8H Araip.GHX2S Araip.GK5ZX Araip.GL0XQ Araip.GL3YV Araip.GNJ03 Araip.H3T69
Araip.H5I9V Araip.H5RES Araip.H5UA4 Araip.H8FLS Araip.H8PD8 Araip.H9MP3 Araip.HA4J2 Araip.HCG81 Araip.HDJ4D Araip.HIF1W Araip.HIP50 Araip.HK29J Araip.HL1JU Araip.HQJ14 Araip.HT0UB Araip.I0N5I Araip.I1815 Araip.I2MCD Araip.I8TME Araip.IBG9E Araip.IFP77 Araip.IG1XA Araip.II1EI Araip.IL0KC Araip.IML8N
Araip.IP2RD Araip.IV0J9 Araip.J0010 Araip.J0Y2H Araip.J123M Araip.J1DDL Araip.J4KLF Araip.J6B0X Araip.J8WL7 Araip.J8YUW Araip.JBD8B Araip.JJ8XP Araip.JNQ72 Araip.JPR65 Araip.JRC5H Araip.JTV7J Araip.JU295 Araip.JUX1M Araip.JXN07 Araip.JYL2X Araip.K09CT Araip.K0CYD Araip.K34KC Araip.K4U0Q Araip.K5S58
Araip.K73PR Araip.K79DU Araip.K84PV Araip.K8NYK Araip.K8ZTL Araip.KBU2Q Araip.KFE0V Araip.KL5K9 Araip.KLH55 Araip.KU4XK Araip.KW9IW Araip.KWZ75 Araip.KX9AL Araip.KXN07 Araip.L0F41 Araip.L0UD1 Araip.L1PEE Araip.L1T1H Araip.L3XDM Araip.L5QLD Araip.L8C4N Araip.L8PML Araip.LC3XS Araip.LKG7G Araip.LMV71
Araip.LN2YF Araip.LNG41 Araip.LNU3H Araip.LP961 Araip.LSL91 Araip.LZ05E Araip.LZ2EM Araip.LZ3BL Araip.M0N7G Araip.M15ST Araip.M3BQV Araip.M5UI9 Araip.M5XI9 Araip.M62WK Araip.M6MIV Araip.MBD3G Araip.MC0JL Araip.MIQ0Q Araip.MK3DD Araip.MMA9E Araip.MS6UX Araip.N1S1J Araip.N272T Araip.N2CZD Araip.N5FE3
Araip.N6QX9 Araip.N8EGT Araip.N8G27 Araip.N9KRJ Araip.NCB88 Araip.NCE8R Araip.ND5LY Araip.NHL4N Araip.NK0VD Araip.NK3HL Araip.P5GSM Araip.P89J0 Araip.P8LY7 Araip.P95A6 Araip.P9JZA Araip.P9UJB Araip.PCB11 Araip.PE92M Araip.PF9BE Araip.PGY1X Araip.PKN8E Araip.PR65P Araip.PV72A Araip.Q0ACF Araip.Q0KPF
Araip.Q1NLX Araip.Q3C14 Araip.Q5FBC Araip.Q5TN5 Araip.Q806M Araip.Q887A Araip.Q9FKC Araip.Q9TXX Araip.QDF9I Araip.QJS9B Araip.QL5HT Araip.QN6BT Araip.QRD62 Araip.QUV60 Araip.QV4WV Araip.QY1I3 Araip.R1BCW Araip.R1DKZ Araip.R3X9C Araip.R54U3 Araip.R5FYB Araip.R6SRV Araip.R7H4U Araip.R7K2T Araip.R9908
Araip.RA9BV Araip.RH7P8 Araip.RP0ET Araip.RR7BI Araip.RRM92 Araip.RV6IE Araip.RW3PC Araip.RX21A Araip.S32DX Araip.S36EU Araip.S5XMZ Araip.S8IHV Araip.SB8SB Araip.SH9B1 Araip.SHT3U Araip.SJW9P Araip.SL0IV Araip.SRP5E Araip.STV39 Araip.SZ4VC Araip.T0P1U Araip.T1644 Araip.T47GF Araip.T5402 Araip.T7DB7
Araip.T9CX9 Araip.T9TY3 Araip.TD5L2 Araip.TF2XM Araip.TKQ3Z Araip.TQ173 Araip.TRR5D Araip.TVP4Z Araip.TW0D4 Araip.TW7PL Araip.TXT1L Araip.TY0LX Araip.U0RGK Araip.U0SG0 Araip.U4S4B Araip.U7YWR Araip.U7YYH Araip.UA932 Araip.UI6VF Araip.UN6YJ Araip.UV61I Araip.V01G3 Araip.V29F9 Araip.V2ZM1 Araip.V3GZS
Araip.V7HEJ Araip.V9KXJ Araip.VAZ0T Araip.VB40Y Araip.VB46U Araip.VHE1B Araip.VI4I7 Araip.VJB81 Araip.VP89G Araip.VTT1P Araip.VV59Z Araip.VW0LP Araip.VX57D Araip.W0KEM Araip.W0R6D Araip.W1EIB Araip.W1S90 Araip.W43MJ Araip.W4QF8 Araip.W5ZI5 Araip.WEE6R Araip.WHL9Y Araip.WIJ8E Araip.WM4R3 Araip.WN9LS
Araip.WPE0Z Araip.WR84Y Araip.WV71B Araip.WW3XM Araip.X0F2S Araip.X20UM Araip.X44PT Araip.X4PFH Araip.X599V Araip.X5FWF Araip.X6TNY Araip.XPA3R Araip.XPE0S Araip.XSE9C Araip.XSU9J Araip.XSW4F Araip.XT5HV Araip.XZ287 Araip.Y18CH Araip.Y1DIL Araip.Y1FTM Araip.Y6EQR Araip.Y6W0P Araip.Y6Y6Q Araip.Y89NJ
Araip.Y99NT Araip.YH2FD Araip.YJ3X7 Araip.YN5F9 Araip.YN7KH Araip.YS3X1 Araip.YTI2L Araip.YZI83 Araip.Z17SR Araip.Z39NZ Araip.Z450C Araip.Z47KN Araip.Z65SS Araip.Z6T03 Araip.ZBV71 Araip.ZDT79 Araip.ZGK4D Araip.ZH461 Araip.ZJ3VZ Araip.ZJN98 Araip.ZKH0K Araip.ZM731 Araip.ZP0K9 Araip.ZSM5V Araip.ZV710
